One subsystem of modelBC (27410/27410-2020-group-project-group-7_vibrio-natriegens), a genome-scale metabolic model of Vibrio natriegens NBRC 15636 = ATCC 14048 = DSM 759: 24 reactions and 40 genes.
The model file names no subsystems; reactions are grouped by the subsystem or pathway that their identifiers have in BiGG, VMH, KEGG or MetaCyc, so a group may be only a fragment of its pathway.

- Ethanol + NADP+ <=> Acetaldehyde + H+ + NADPH in the cytosol. Alcohol dehydrogenase (ethanol, NADP) (EC 1.1.1.1, 1.1.1.184, 1.1.1.2), encoded by WP_014234726.1 or WP_020335219.1.
- D-Glycerate 2-phosphate <=> H2O + Phosphoenolpyruvate in the cytosol. Enolase (EC 4.2.1.11), encoded by WP_014232985.1.
- ADP + H+ + Phosphoenolpyruvate => ATP + Pyruvate in the cytosol. Pyruvate kinase (EC 2.7.1.40), encoded by WP_014230734.1 or WP_014232490.1 or WP_020335623.1.
- L-Lactate + NAD+ <=> H+ + NADH + Pyruvate in the cytosol. L-lactate dehydrogenase (EC 1.1.1.27), encoded by WP_014233519.1.
- CoA + NAD+ + Pyruvate => Acetyl-CoA + CO2 + NADH in the cytosol. Pyruvate dehydrogenase (EC 2.3.1.12), encoded by WP_020336079.1 or (WP_014232944.1 and WP_014232946.1) or (WP_014234327.1 and WP_020334966.1) or (WP_020334975.1 and WP_020334977.1) or (WP_014232944.1 and WP_014232946.1 and WP_020333942.1).
- ATP + H2O + Pyruvate => AMP + 2 H+ + Phosphoenolpyruvate + Phosphate in the cytosol. Phosphoenolpyruvate synthase (EC 2.7.9.2), encoded by WP_020334436.1 or WP_020334978.1.
- NAD+ + Dihydrolipolprotein => H+ + NADH + Lipoylprotein in the cytosol. Glycine-cleavage complex (EC 1.8.1.4), encoded by WP_020336079.1.
- D-Glycerate 2-phosphate <=> 3-Phospho-D-glycerate in the cytosol. Phosphoglycerate mutase (EC 5.4.2.12), encoded by WP_014233217.1 or WP_020334227.1.
- 3-Phospho-D-glycerate + ATP <=> 3-Phospho-D-glyceroyl phosphate + ADP in the cytosol. Phosphoglycerate kinase (EC 2.7.2.3), encoded by WP_014233019.1.
- Glyceraldehyde 3-phosphate + NAD+ + Phosphate <=> 3-Phospho-D-glyceroyl phosphate + H+ + NADH in the cytosol. Glyceraldehyde-3-phosphate dehydrogenase (EC 1.2.1.59), encoded by WP_014232584.1 or WP_020334051.1 or WP_020334141.1.
- 3-Phospho-D-glyceroyl phosphate + H+ + NADPH => Glyceraldehyde 3-phosphate + NADP+ + Phosphate in the cytosol. Glyceraldehyde-3-phosphate dehydrogenase (NAD(P)+) (phosphorylating) (EC 1.2.1.59), encoded by WP_020334051.1.
- D-Fructose 1,6-bisphosphate <=> Dihydroxyacetone phosphate + Glyceraldehyde 3-phosphate in the cytosol. Fructose-bisphosphate aldolase (EC 4.1.2.13), encoded by WP_014233018.1.
- Dihydroxyacetone phosphate <=> Glyceraldehyde 3-phosphate in the cytosol. Triose-phosphate isomerase (EC 5.3.1.1), encoded by WP_020335791.1.
- D-Fructose 1,6-bisphosphate + H2O => D-Fructose 6-phosphate + Phosphate in the cytosol. Fructose-bisphosphatase (EC 3.1.3.11), encoded by WP_020335825.1 or WP_024372772.1.
- ATP + D-Fructose 6-phosphate => ADP + D-Fructose 1,6-bisphosphate + H+ in the cytosol. Phosphofructokinase (EC 2.7.1.11), encoded by WP_014233238.1.
- D-Glucose 6-phosphate <=> D-Fructose 6-phosphate in the cytosol. Glucose-6-phosphate isomerase (EC 5.3.1.9), encoded by WP_020334604.1.
- D-Glucose 6-phosphate + H2O => D-Glucose + Phosphate in the cytosol. Glucose-6-phosphate phosphatase (EC 3.1.3.9), encoded by WP_020335081.1.
- ATP + D-Glucose => ADP + D-Glucose 6-phosphate + H+ in the cytosol. Hexokinase (D-glucose:ATP) (EC 2.7.1.2), encoded by WP_014232474.1 or WP_020333369.1 or WP_020335259.1.
- Glycogen => Branching glycogen in the cytosol. 1,4-alpha-glucan branching enzyme (glycogen -> bglycogen) (EC 2.4.1.18), encoded by WP_020333473.1.
- Branching glycogen + Phosphate => D-Glucose 1-phosphate in the cytosol. Glycogen phosphorylase (EC 2.4.1.1), encoded by WP_020333475.1.
- ATP + D-Glucose 1-phosphate + H+ => ADPglucose + Diphosphate in the cytosol. Glucose-1-phosphate adenylyltransferase (EC 2.7.7.27), encoded by WP_014231328.1 or WP_020334926.1.
- ADPglucose => ADP + Glycogen + H+ in the cytosol. Glycogen synthase (ADPGlc) (EC 2.4.1.21), encoded by WP_020332873.1 or WP_020335723.1.
- Glycogen + Phosphate => D-Glucose 1-phosphate in the cytosol. Glycogen phosphorylase, encoded by WP_020333473.1 or WP_020333475.1.
- Branching glycogen => Glycogen in the cytosol. Glycogen debranching enzyme (bglycogen -> glycogen) (EC 2.4.1.18), encoded by WP_020333485.1.

Genes: WP_014234726.1, WP_020335219.1, WP_014232985.1, WP_014233018.1, WP_020335825.1, WP_024372772.1, WP_020335081.1, WP_014232584.1, WP_020334051.1, WP_020334141.1, WP_020336079.1, WP_020333473.1, WP_020333475.1, WP_020332873.1, WP_020335723.1, WP_020333485.1, WP_014231328.1, WP_020334926.1, WP_014232474.1, WP_020333369.1, WP_020335259.1, WP_014233519.1, WP_014232944.1, WP_014232946.1, WP_014234327.1, WP_020334966.1, WP_020334975.1, WP_020334977.1, WP_020333942.1, WP_014233238.1, WP_020334604.1, WP_014233019.1, WP_014233217.1, WP_020334227.1, WP_020334436.1, WP_020334978.1, WP_014230734.1, WP_014232490.1, WP_020335623.1, WP_020335791.1

Subsystem: Glycolysis / Gluconeogenesis